MapMan bin: Phytohormone action > signalling peptides
Species: Trochodendron aralioides
Database: MapMan bin assignment (PLAZA 5.0)
Identifier: 11.10
Parent bin: Phytohormone action
Child terms with annotated genes: Phytohormone action > signalling peptides > NCRP (non-cysteine-rich-peptide) category (98); Phytohormone action > signalling peptides > CRP (cysteine-rich-peptide) category (86)

Phytohormone action > signalling peptides > NCRP (non-cysteine-rich-peptide) category (98):
- TAR029G0003
- TAR163G0002
- TAR362G0036
- TAR362G0724
- TAR362G0902
- TAR362G1115
- TAR365G0117
- TAR365G0517
- TAR365G0646
- TAR369G1123
- TAR371G0110
- TAR371G0400
- TAR371G0405
- TAR371G0993
- TAR374G0162
- TAR374G0776
- TAR374G0985
- TAR374G1442
- TAR374G1580
- TAR374G1655
- TAR375G1068
- TAR376G0088
- TAR376G0419
- TAR376G0451
- TAR376G0485
- TAR376G0584
- TAR376G0884
- TAR376G0993
- TAR376G1156
- TAR376G1160
- TAR381G0619
- TAR381G1169
- TAR381G1463
- TAR381G1696
- TAR383G0255
- TAR383G0338
- TAR383G0530
- TAR383G0545
- TAR383G1053
- TAR416G0003
- TAR622G0251
- TAR622G0458
- TAR622G0580
- TAR622G0716
- TAR622G1155
- TAR622G1378
- TAR623G0293
- TAR623G0774
- TAR623G0979
- TAR624G0084
- TAR624G0156
- TAR624G0770
- TAR624G0861
- TAR624G0872
- TAR624G1031
- TAR624G1298
- TAR624G1413
- TAR625G0101
- TAR625G0226
- TAR625G0423
- TAR625G1005
- TAR625G1183
- TAR625G1436
- TAR626G0485
- TAR626G0600
- TAR627G0116
- TAR627G0439
- TAR627G0611
- TAR627G0928
- TAR627G1188
- TAR628G0014
- TAR628G0045
- TAR628G0228
- TAR628G0464
- TAR628G0615
- TAR628G1096
- TAR629G0097
- TAR629G0190
- TAR629G0220
- TAR629G1032
- TAR629G1463
- TAR629G1736
- TAR629G1807
- TAR629G1885
- TAR629G1950
- TAR629G2692
- TAR629G2889
- TAR629G3489
- TAR633G0483
- TAR633G1338
- TAR633G2191
- TAR636G0388
- TAR636G0434
- TAR636G1011
- TAR636G1780
- TAR636G2516
- TAR636G2777
- TAR713G0002

Phytohormone action > signalling peptides > CRP (cysteine-rich-peptide) category (86):
- TAR383G0091
- TAR383G0141
- TAR622G1152
- TAR626G1460
- TAR381G1172
- TAR362G0775
- TAR628G1528
- TAR362G1291
- TAR374G0559
- TAR627G0269
- TAR365G0715
- TAR626G0649
- TAR376G0922
- TAR636G0135
- TAR362G0455
- TAR320G0001
- TAR371G0367
- TAR362G0192
- TAR362G0838
- TAR633G1383
- TAR628G0125
- TAR720G0005
- TAR374G1734
- TAR629G2714
- TAR628G0168
- TAR626G0248
- TAR628G0448
- TAR628G1101
- TAR636G2663
- TAR624G0852
- TAR627G0011
- TAR628G1499
- TAR369G1145
- TAR626G1796
- TAR636G2305
- TAR624G1449
- TAR362G0093
- TAR381G0522
- TAR627G0844
- TAR628G0259
- TAR375G0999
- TAR625G1361
- TAR627G1056
- TAR370G0005
- TAR041G0001
- TAR383G0668
- TAR633G1015
- TAR365G0827
- TAR629G0010
- TAR369G0627
- TAR622G1098
- TAR374G1635
- TAR628G1110
- TAR633G0930
- TAR636G0441
- TAR636G2678
- TAR625G0163
- TAR624G1343
- TAR629G0695
- TAR629G1015
- TAR013G0001
- TAR636G3296
- TAR627G0233
- TAR628G1541
- TAR626G1760
- TAR629G1338
- TAR633G1325
- TAR365G0533
- TAR633G0731
- TAR381G0734
- TAR636G0737
- TAR627G1104
- TAR627G0254
- TAR629G1605
- TAR629G2169
- TAR629G0170
- TAR636G3444
- TAR013G0003
- TAR628G1408
- TAR627G0347
- TAR381G0944
- TAR374G0320
- TAR624G0049
- TAR622G1032
- TAR627G1157
- TAR374G1697
